Organism: Micromonas commoda
Source: MapMan bin assignment (PLAZA 5.0)

Retrotranslocase (2):
MCO16G293, MCO01G373

MapMan bin: Protein homeostasis > ubiquitin-proteasome system > membrane-associated protein degradation > ER-associated protein degradation (ERAD) > substrate extraction
Identifier: 19.2.4.2.2
Parent bin: Protein homeostasis > ubiquitin-proteasome system > membrane-associated protein degradation > ER-associated protein degradation (ERAD)
Child terms with annotated genes: Protein homeostasis > ubiquitin-proteasome system > membrane-associated protein degradation > ER-associated protein degradation (ERAD) > substrate extraction > membrane protein retrotranslocase (DFM1) (2)
